One subsystem of AGORA2 Parabacteroides distasonis ERR1022462, a genome-scale metabolic model of Parabacteroides distasonis ERR1022462, version 2.01: 15 reactions and 11 genes.
Reactions are grouped by the subsystem they have in other AGORA2 strains.

- L-aspartate + H2O + O2 => Hydrogen peroxide + Ammonium + Oxaloacetate in the cytoplasm. L-aspartate oxidase (EC 1.4.3.16), encoded by ERR1022462.contigs.RAST.CDS.1276.
- L-aspartate + Fumarate => H+ + Iminoaspartate + Succinate in the cytoplasm. L-aspartate oxidase (EC 1.4.3.16), no gene assigned.
- Dihydroxyacetone phosphate + Iminoaspartate => 2 H2O + phosphate + quinolinate(2-) in the cytoplasm. quinolinate synthase (EC 4.1.99.-), encoded by ERR1022462.contigs.RAST.CDS.1298.
- 2 H+ + 5-Phospho-alpha-D-ribose 1-diphosphate + quinolinate(2-) => CO2 + Nicotinate D-ribonucleotide + Diphosphate in the cytoplasm. Nicotinate-Nucleotide Diphosphorylase (Carboxylating) (EC 2.4.2.19), encoded by ERR1022462.contigs.RAST.CDS.2163.
- ATP + H+ + Nicotinate D-ribonucleotide => Deamino-NAD+ + Diphosphate in the cytoplasm. Nicotinate-Nucleotide Adenylyltransferase (EC 2.7.7.1, 2.7.7.18), encoded by ERR1022462.contigs.RAST.CDS.2796.
- ATP + Deamino-NAD+ + Ammonium => AMP + H+ + NAD+ + Diphosphate in the cytoplasm. NAD synthase (nh3) (EC 6.3.1.5, 6.3.5.1), encoded by ERR1022462.contigs.RAST.CDS.630.
- ATP + Deamino-NAD+ + L-glutamine + H2O => AMP + L-glutamate + H+ + NAD+ + Diphosphate in the cytoplasm. NAD Synthase (Glutamine-Hydrolysing) (EC 6.3.5.1), encoded by ERR1022462.contigs.RAST.CDS.630.
- 5,6-Dimethylbenzimidazole + Nicotinate D-ribonucleotide => N1-(5-Phospho-alpha-D-ribosyl)-5,6-dimethylbenzimidazole + H+ + Nicotinate in the cytoplasm. Nicotinate-nucleotide dimethylbenzimidazole phosphoribosyltransferase (EC 2.4.2.21), encoded by ERR1022462.contigs.RAST.CDS.474.
- H+ + Nicotinate + 5-Phospho-alpha-D-ribose 1-diphosphate => Nicotinate D-ribonucleotide + Diphosphate in the cytoplasm. NAPRTase (EC 2.4.2.11), no gene assigned.
- H2O + Nicotinate D-ribonucleotide => Nicotinate D-ribonucleoside + phosphate in the cytoplasm. Nicotinate D-Ribonucleotide Phosphohydrolase (EC 3.1.3.-, 3.1.3.5), encoded by ERR1022462.contigs.RAST.CDS.4348 or ERR1022462.contigs.RAST.CDS.338.
- H+ + Nicotinate + alpha-D-Ribose 1-phosphate <=> Nicotinate D-ribonucleoside + phosphate in the cytoplasm. nucleotide phosphatase (EC 2.4.2.1), encoded by ERR1022462.contigs.RAST.CDS.3939 or ERR1022462.contigs.RAST.CDS.2112.
- L-aspartate + O2 => Hydrogen peroxide + H+ + Iminoaspartate in the cytoplasm. L-aspartate oxidase (EC 1.4.3.16), encoded by ERR1022462.contigs.RAST.CDS.1276.
- ATP + NAD+ => ADP + H+ + NADP+ in the cytoplasm. NAD Kinase (EC 2.7.1.23), encoded by ERR1022462.contigs.RAST.CDS.859.
- dTTP + NAD+ => dTDP + H+ + NADP+ in the cytoplasm. NAD kinase (dTTP) (EC 2.7.1.23), encoded by ERR1022462.contigs.RAST.CDS.859.
- phosphate + N-Ribosylnicotinamide <=> H+ + Nicotinamide + alpha-D-Ribose 1-phosphate in the cytoplasm. Purine-Nucleoside Phosphorylase (EC 2.4.2.-, 2.4.2.1), encoded by ERR1022462.contigs.RAST.CDS.3939 or ERR1022462.contigs.RAST.CDS.2112.

Genes: ERR1022462.contigs.RAST.CDS.1276, ERR1022462.contigs.RAST.CDS.859, ERR1022462.contigs.RAST.CDS.630, ERR1022462.contigs.RAST.CDS.2796, ERR1022462.contigs.RAST.CDS.474, ERR1022462.contigs.RAST.CDS.2163, ERR1022462.contigs.RAST.CDS.3939, ERR1022462.contigs.RAST.CDS.2112, ERR1022462.contigs.RAST.CDS.4348, ERR1022462.contigs.RAST.CDS.338, ERR1022462.contigs.RAST.CDS.1298

Subsystem: NAD metabolism